A KEGG organism pathway
Organism: Vigna unguiculata (cowpea) (Eukaryotes > Plants > Eudicots > Pea family)
Projected from a reference pathway through KEGG orthologs, so not all of it need apply to this organism.

Interactions and regulation (reference wiring, genes placed by orthology)
Key: -> activation, -| inhibition, => induced expression, =| repressed expression, --- binding, -+- dissociation, ..> indirect effect, -/- lost interaction, ... state change.
Indole-3-acetate is linked to 114177272 [TIR1] group (114177272 [TIR1], 114177743 [TIR1], 114191518 [TIR1], 114179464 [AFB2_3], 114182179 [AFB2_3]) and the complex of TMK1 group (TMK1, 114162548 [TMK], 114173896 [TMK], 114179719 [TMK], 114182104 [TMK], 114185622 [TMK], 114192069 [TMK], 114193872 [TMK]) + ABP1 (relation type not given)
114177272 [TIR1] group -| IAA29 group (IAA29, IAA31, PAP2, IAA15, IAA11, 114163249 [IAA], 114163272 [IAA], 114166304 [IAA], 114166653 [IAA], 114167429 [IAA], 114171262 [IAA], 114173354 [IAA], 114174967 [IAA], 114175148 [IAA], 114179354 [IAA], 114179370 [IAA], 114184980 [IAA], 114185498 [IAA], 114186152 [IAA], 114188000 [IAA], 114189527 [IAA], 114189786 [IAA], 114189793 [IAA], 114189923 [IAA], 114190093 [IAA], 114192068 [IAA], 114192642 [IAA], 114192669 [IAA]) (ubiquitination)
IAA29 group -+- ARF4 group (ARF4, ARF2, MP, ARF17, 114162980 [ARF], 114164088 [ARF], 114166780 [ARF], 114169685 [ARF], 114175120 [ARF], 114175121 [ARF], 114176727 [ARF], 114178097 [ARF], 114185330 [ARF], 114185360 [ARF], 114187706 [ARF], 114187969 [ARF], 114188019 [ARF], 114188236 [ARF], 114191720 [ARF], 114193190 [ARF], 114193813 [ARF], 114193879 [ARF])
ARF4 group => IAA29 group; 114169001 [GH3] group (114169001 [GH3], 114169608 [GH3], 114170753 [GH3], 114173776 [GH3], 114174045 [GH3], 114183187 [GH3], 114184220 [GH3], 114184815 [GH3], 114195687 [GH3]); 114162094 [SAUR] group (114162094 [SAUR], 114162510 [SAUR], 114163628 [SAUR], 114163971 [SAUR], 114164219 [SAUR], 114164298 [SAUR], 114164336 [SAUR], 114164337 [SAUR], 114164338 [SAUR], 114164339 [SAUR], 114164340 [SAUR], 114164342 [SAUR], 114164527 [SAUR], 114164533 [SAUR], 114164588 [SAUR], 114164698 [SAUR], 114164715 [SAUR], 114164791 [SAUR], 114165672 [SAUR], 114165746 [SAUR], 114166190 [SAUR], 114168143 [SAUR], 114168925 [SAUR], 114168988 [SAUR], 114169020 [SAUR], 114169517 [SAUR], 114169518 [SAUR], 114169519 [SAUR], 114169520 [SAUR], 114169521 [SAUR], 114169653 [SAUR], 114169654 [SAUR], 114169655 [SAUR], 114169656 [SAUR], 114169657 [SAUR], 114169658 [SAUR], 114169659 [SAUR], 114169660 [SAUR], 114169661 [SAUR], 114169663 [SAUR], 114169664 [SAUR], 114169744 [SAUR], 114170423 [SAUR], 114170427 [SAUR], 114170530 [SAUR], 114170696 [SAUR], 114170723 [SAUR], 114174327 [SAUR], 114175510 [SAUR], 114176878 [SAUR], 114177201 [SAUR], 114178268 [SAUR], 114178982 [SAUR], 114179494 [SAUR], 114179943 [SAUR], 114182977 [SAUR], 114183914 [SAUR], 114184022 [SAUR], 114187410 [SAUR], 114187581 [SAUR], 114189714 [SAUR], 114189929 [SAUR], 114189956 [SAUR], 114190173 [SAUR], 114190174 [SAUR], 114190431 [SAUR], 114190443 [SAUR], 114190695 [SAUR], 114190696 [SAUR], 114191134 [SAUR], 114191136 [SAUR], 114192206 [SAUR], 114192394 [SAUR], 114192526 [SAUR], 114192726 [SAUR], 114192818 [SAUR], 114195237 [SAUR], 114195406 [SAUR])
TMK1 group -> HA7 group (HA7, HA11, 114163028 [PMA1], 114163136 [PMA1], 114163849 [PMA1], 114164447 [PMA1], 114164691 [PMA1], 114166812 [PMA1], 114177226 [PMA1], 114178425 [PMA1], 114180368 [PMA1], 114180373 [PMA1], 114184133 [PMA1], 114193839 [PMA1]); IAA29 group; 114166362 [MKK4_5] (phosphorylation)
TMK1 group -| TAR1/TAR2/114162124 [TAA1]; 114162920 [PP2C] group (114162920 [PP2C], 114164513 [PP2C], 114173083 [PP2C], 114178307 [PP2C], 114178339 [PP2C], 114183917 [PP2C], 114193014 [PP2C], 114194678 [PP2C], 114195364 [PP2C]) (phosphorylation)
114166362 [MKK4_5] -> MPK3/MPK10 (phosphorylation)
Zeatin/N6-(Delta2-Isopentenyl)-adenine/Dihydrozeatin is linked to HK3 group (HK3, HK2, 114173506 [AHK2_3_4], 114177692 [AHK2_3_4]) (relation type not given)
HK3 group -> AHP4 group (AHP4, 114162884 [AHP], 114167472 [AHP], 114167555 [AHP], 114168953 [AHP], 114176777 [AHP], 114186239 [AHP], 114186303 [AHP], 114188543 [AHP], 114188996 [AHP], 114190595 [AHP], 114192329 [AHP]) (phosphorylation)
AHP4 group -> RR14 group (RR14, APRR6, RR10, ARR11, 114162817 [ARR-B], 114163238 [ARR-B], 114163260 [ARR-B], 114177568 [ARR-B], 114177865 [ARR-B], 114178133 [ARR-B], 114179475 [ARR-B], 114184704 [ARR-B]) (phosphorylation)
RR14 group => ARR4 group (ARR4, ARR9, 114162105 [ARR-A], 114162524 [ARR-A], 114170064 [ARR-A], 114176638 [ARR-A], 114176983 [ARR-A], 114178659 [ARR-A], 114196122 [ARR-A])
Gibberellin A1/Gibberellin A4 is linked to GID1C/114180683 [GID1]/114191547 [GID1] (relation type not given)
GID1C/114180683 [GID1]/114191547 [GID1] -> 114180940 [DELLA]/114191473 [DELLA]/114194363 [DELLA]
114180940 [DELLA]/114191473 [DELLA]/114194363 [DELLA] -+- PIL5 group (PIL5, UNE10, PIL2, 114166113 [PIF], 114186941 [PIF], 114191853 [PIF], 114194020 [PIF], 114168622 [PIF3], 114192043 [PIF3], 114192660 [PIF3]); 114167287 [SPT]/114177198 [SPT]/114193965 [SPT]
PIL5 group =| 114162648 [GATA21_22] group (114162648 [GATA21_22], 114164431 [GATA21_22], 114177430 [GATA21_22], 114193858 [GATA21_22])
SLY1 -| 114180940 [DELLA]/114191473 [DELLA]/114194363 [DELLA] (ubiquitination)
Abscisate is linked to PYL1 group (PYL1, PYL4, 114162335 [PYL], 114166049 [PYL], 114167363 [PYL], 114176346 [PYL], 114177664 [PYL], 114187930 [PYL], 114193574 [PYL], 114195197 [PYL], 114195619 [PYL]) (relation type not given)
PYL1 group -| 114162920 [PP2C] group
114162920 [PP2C] group -| SNRK2.7 group (SNRK2.7, 114164769 [SNRK2], 114167767 [SNRK2], 114172324 [SNRK2], 114173339 [SNRK2], 114177059 [SNRK2], 114177180 [SNRK2], 114178478 [SNRK2], 114178555 [SNRK2], 114178610 [SNRK2], 114187188 [SNRK2], 114193293 [SNRK2]) (dephosphorylation)
SNRK2.7 group -> FD group (FD, ABI5, ABF3, DPBF2, 114163216 [ABF], 114170520 [ABF], 114175458 [ABF], 114178930 [ABF], 114181964 [ABF], 114186540 [ABF], 114188149 [ABF], 114190412 [ABF], 114191593 [ABF], 114193672 [ABF], 114194996 [ABF])
Ethylene is linked to ETR1 group (ETR1, ERS1, 114188112 [ETR], 114188279 [ETR], 114189903 [ETR], 114191788 [ETR]) (relation type not given)
ETR1 group -> CTR1/114191852 [CTR1]
CTR1/114191852 [CTR1] -| 114166362 [MKK4_5] (indirect effect)
114166362 [MKK4_5] -> MPK10 (phosphorylation)
MPK10 -> EIN2/114186220 [EIN2] (indirect effect)
EIN2/114186220 [EIN2] -> EIL3 group (EIL3, 114163673 [EIN3], 114175965 [EIN3], 114181725 [EIN3], 114186579 [EIN3], 114187003 [EIN3], 114193819 [EIN3])
EIL3 group -> 114163469 [ERF1] group (114163469 [ERF1], 114177898 [ERF1], 114187634 [ERF1], 114189585 [ERF1], 114190352 [ERF1], 114190571 [ERF1], 114190586 [ERF1], 114190822 [ERF1], 114191240 [ERF1], 114191348 [ERF1], 114192286 [ERF1], 114192324 [ERF1])
EBF1 group (EBF1, 114162394 [EBF1_2], 114164602 [EBF1_2], 114177637 [EBF1_2]) -| EIL3 group (ubiquitination)
Brassinolide is linked to BRI1 (relation type not given)
the complex of BRI1 + 114172670 [BAK1] group (114172670 [BAK1], 114176318 [BAK1], 114176320 [BAK1], 114187310 [BAK1]) -> BSK2 group (BSK2, BSK1, 114167066 [BSK], 114178077 [BSK]) (phosphorylation)
the complex of BRI1 + 114172670 [BAK1] group -+- 114162230 [BKI1]/114193524 [BKI1]
(-)-Jasmonoyl-L-isoleucine is linked to COI1/114194330 [COI-1] (relation type not given)
COI1/114194330 [COI-1] -| JAZ1 group (JAZ1, JAZ3, 114162426 [JAZ], 114163885 [JAZ], 114167367 [JAZ], 114171165 [JAZ], 114173478 [JAZ], 114176288 [JAZ], 114178971 [JAZ]) (ubiquitination)
JAZ1 group -+- 114169516 [MYC2]/114178057 [MYC2]
114162956 [ASK6_7_9] group (114162956 [ASK6_7_9], 114169927 [ASK6_7_9], 114175207 [ASK6_7_9], 114183198 [ASK6_7_9], 114189254 [ASK6_7_9]) -| BZR1 group (BZR1, 114173493 [BZR1_2], 114173985 [BZR1_2], 114193002 [BZR1_2], 114194248 [BZR1_2]) (phosphorylation)
BZR1 group => 114175582 [TCH4] group (114175582 [TCH4], 114178587 [TCH4], 114178588 [TCH4], 114178589 [TCH4], 114179154 [TCH4], 114196196 [TCH4]); CYCD3;1 group (CYCD3;1, 114173103 [CYCD3], 114175927 [CYCD3], 114193436 [CYCD3], 114196244 [CYCD3])
Salicylate is linked to NPR3 group (NPR3, 114181313 [NPR1], 114190293 [NPR1], 114194390 [NPR1]) (relation type not given)
NPR3 group -> 114162753 [TGA] group (114162753 [TGA], 114169113 [TGA], 114170492 [TGA], 114174184 [TGA], 114175262 [TGA], 114180918 [TGA], 114181758 [TGA], 114185634 [TGA], 114189773 [TGA], 114191668 [TGA], 114192786 [TGA], 114195665 [TGA], 114196074 [TGA])
114162753 [TGA] group => 114174899 [PR1] group (114174899 [PR1], 114179842 [PR1], 114179940 [PR1], 114187358 [PR1], 114188869 [PR1], 114189032 [PR1], 114189033 [PR1], 114189050 [PR1])
PSK3 group (PSK3, 114179550 [PSK], 114190612 [PSK], 114192793 [PSK], 114194224 [PSK]) -> the complex of 114170007 [PSKR2]/114184227 [PSKR2] + 114172670 [BAK1] group + CP1 group (CP1, CAM6, 114181830 [CALM], 114183364 [CALM], 114183735 [CALM], 114188150 [CALM], 114189590 [CALM], 114194969 [CALM])
114170007 [PSKR2]/114184227 [PSKR2] -> CPK24 group (CPK24, CPK32, CPK13, 114163175 [CPK], 114163387 [CPK], 114163895 [CPK], 114167087 [CPK], 114167343 [CPK], 114168588 [CPK], 114173648 [CPK], 114173815 [CPK], 114174884 [CPK], 114177753 [CPK], 114178331 [CPK], 114178371 [CPK], 114178467 [CPK], 114179042 [CPK], 114179601 [CPK], 114183168 [CPK], 114187639 [CPK], 114190005 [CPK], 114190006 [CPK], 114190129 [CPK], 114190561 [CPK], 114190594 [CPK], 114191478 [CPK], 114191548 [CPK], 114191812 [CPK], 114193545 [CPK], 114194320 [CPK], 114194606 [CPK], 114194712 [CPK], 114195220 [CPK])
114170007 [PSKR2]/114184227 [PSKR2] -> 114164763 [CNGC17] via 3',5'-Cyclic GMP
CPK24 group -> GS2 group (GS2, 114182086 [glnA], 114185122 [glnA], 114193009 [glnA], 114193356 [glnA]) (phosphorylation)
114164763 [CNGC17] is linked to Potassium cation (relation type not given)
114164763 [CNGC17] -> CP1 group via Calcium cation
CP1 group -> YUC6 group (YUC6, 114164627 [YUCCA], 114164694 [YUCCA], 114164842 [YUCCA], 114177098 [YUCCA], 114177195 [YUCCA], 114178436 [YUCCA], 114181694 [YUCCA], 114189646 [YUCCA], 114192454 [YUCCA], 114192480 [YUCCA], 114195586 [YUCCA])
the complex of 114170007 [PSKR2]/114184227 [PSKR2] + 114172670 [BAK1] group --- HA7 group
HA7 group is linked to H+ (relation type not given)

Genes
114162868: auxin transporter-like protein 5 [K13946]
114167065: auxin transporter-like protein 4 [K13946]
114168547: auxin transporter-like protein 5 [K13946]
114174875: auxin transporter-like protein 1 [K13946]
114185052: auxin transporter-like protein 2 [K13946]
114194635: auxin transporter-like protein 1 [K13946]
114195943: auxin transporter-like protein 3 [K13946]
IAA29 (114162756): auxin-responsive protein IAA28 [K14484]
114163249: auxin-responsive protein IAA8-like isoform X1 [K14484]
114163272: auxin-responsive protein IAA20 [K14484]
114166304: auxin-responsive protein IAA27-like [K14484]
114166653: auxin-responsive protein IAA18-like isoform X1 [K14484]
114167429: auxin-induced protein 22A [K14484]
114171262: auxin-induced protein AUX28-like [K14484]
114173354: auxin-responsive protein IAA8-like [K14484]
114174967: auxin-induced protein 22E [K14484]
114175148: auxin-responsive protein IAA29-like [K14484]
IAA31 (114177040): auxin-responsive protein IAA31 [K14484]
114179354: auxin-responsive protein IAA27-like [K14484]
114179370: auxin-responsive protein IAA8-like [K14484]
PAP2 (114182272): auxin-responsive protein IAA27 [K14484]
114184980: auxin-responsive protein IAA26-like isoform X1 [K14484]
IAA15 (114185497): auxin-responsive protein IAA1-like [K14484]
114185498: auxin-induced protein 22C [K14484]
114186152: auxin-responsive protein IAA27-like isoform X1 [K14484]
114188000: auxin-responsive protein IAA16-like [K14484]
114189527: auxin-responsive protein IAA14-like [K14484]
114189786: auxin-induced protein 22B-like [K14484]
114189793: auxin-responsive protein IAA16-like [K14484]
114189923: auxin-induced protein 22B [K14484]
114190093: auxin-induced protein 22D [K14484]
IAA11 (114191090): auxin-responsive protein IAA11 [K14484]
114192068: auxin-induced protein AUX28-like [K14484]
114192642: auxin-responsive protein IAA32-like [K14484]
114192669: auxin-responsive protein IAA30-like [K14484]
114177272: protein TRANSPORT INHIBITOR RESPONSE 1-like [K14485]
114177743: protein TRANSPORT INHIBITOR RESPONSE 1-like [K14485]
114191518: protein TRANSPORT INHIBITOR RESPONSE 1-like [K14485]
114179464: protein AUXIN SIGNALING F-BOX 2-like [K27740]
114182179: protein AUXIN SIGNALING F-BOX 2-like [K27740]
114162980: auxin response factor 19-like [K14486]
114164088: auxin response factor 2A-like isoform X1 [K14486]
114166780: auxin response factor 9-like isoform X1 [K14486]
114169685: auxin response factor 18-like [K14486]
ARF4 (114169890): auxin response factor 4 [K14486]
114175120: auxin response factor 1-like [K14486]
114175121: auxin response factor 1-like [K14486]
114176727: auxin response factor 6-like isoform X1 [K14486]
114178097: auxin response factor 3-like isoform X1 [K14486]
ARF2 (114179975): auxin response factor 2B [K14486]
114185330: auxin response factor 18-like [K14486]
114185360: auxin response factor 9-like [K14486]
114187706: auxin response factor 6-like [K14486]
114187969: auxin response factor 3-like isoform X1 [K14486]
114188019: auxin response factor 1-like [K14486]
114188236: auxin response factor 9-like [K14486]
114191720: auxin response factor 18-like [K14486]
114193190: auxin response factor 17-like [K14486]
114193813: auxin response factor 8-like isoform X1 [K14486]
114193879: auxin response factor 6-like [K14486]
MP (114194614): auxin response factor 5 [K14486]
ARF17 (114195891): auxin response factor 17 isoform X1 [K14486]
114169001: indole-3-acetic acid-amido synthetase GH3.10-like [K14487]
114169608: indole-3-acetic acid-amido synthetase GH3.6-like [K14487]
114170753: indole-3-acetic acid-amido synthetase GH3.6-like [K14487]
114173776: probable indole-3-acetic acid-amido synthetase GH3.1 [K14487]
114174045: probable indole-3-acetic acid-amido synthetase GH3.1 [K14487]
114183187: indole-3-acetic acid-amido synthetase GH3.6-like [K14487]
114184220: indole-3-acetic acid-amido synthetase GH3.6-like [K14487]
114184815: indole-3-acetic acid-amido synthetase GH3.10-like isoform X1 [K14487]
114195687: probable indole-3-acetic acid-amido synthetase GH3.6 isoform X1 [K14487]
114162094: auxin-responsive protein SAUR32 [K14488]
114162510: auxin-induced protein 6B-like [K14488]
114163628: auxin-responsive protein SAUR15 [K14488]
114163971: auxin-responsive protein SAUR21-like [K14488]
114164219: auxin-responsive protein SAUR50 [K14488]
114164298: auxin-responsive protein SAUR50-like [K14488]
114164336: auxin-responsive protein SAUR23-like [K14488]
114164337: auxin-responsive protein SAUR21-like [K14488]
114164338: auxin-responsive protein SAUR20-like [K14488]
114164339: auxin-induced protein X10A-like [K14488]
114164340: auxin-induced protein 6B-like [K14488]
114164342: auxin-induced protein 6B-like [K14488]
114164527: indole-3-acetic acid-induced protein ARG7-like [K14488]
114164533: auxin-responsive protein SAUR50-like [K14488]
114164588: auxin-induced protein 15A-like [K14488]
114164698: auxin-induced protein X15-like [K14488]
114164715: auxin-responsive protein SAUR23-like [K14488]
114164791: uncharacterized protein LOC114164791 [K14488]
114165672: auxin-responsive protein SAUR24-like [K14488]
114165746: auxin-responsive protein SAUR32 [K14488]
114166190: auxin-responsive protein SAUR36-like [K14488]
114168143: auxin-responsive protein SAUR68-like [K14488]
114168925: auxin-induced protein 15A-like [K14488]
114168988: auxin-responsive protein SAUR71-like [K14488]
114169020: auxin-induced protein 6B-like [K14488]
114169517: auxin-induced protein 15A-like [K14488]
114169518: auxin-induced protein X10A-like [K14488]
114169519: auxin-induced protein X10A-like [K14488]
114169520: auxin-induced protein 15A-like [K14488]
114169521: auxin-induced protein X10A-like [K14488]
114169653: indole-3-acetic acid-induced protein ARG7-like [K14488]
114169654: auxin-responsive protein SAUR50-like [K14488]
114169655: auxin-induced protein 6B-like [K14488]
114169656: auxin-induced protein 15A-like [K14488]
114169657: indole-3-acetic acid-induced protein ARG7-like [K14488]
114169658: auxin-induced protein 6B-like [K14488]
114169659: auxin-induced protein X10A-like [K14488]
114169660: auxin-induced protein X10A-like [K14488]
114169661: auxin-induced protein X10A-like [K14488]
114169663: auxin-induced protein 15A-like [K14488]
114169664: auxin-induced protein 15A-like [K14488]
114169744: auxin-induced protein X15-like [K14488]
114170423: auxin-induced protein 10A5-like [K14488]
114170427: auxin-responsive protein SAUR64-like [K14488]
114170530: auxin-induced protein 15A-like [K14488]
114170696: auxin-induced protein 15A-like [K14488]
114170723: auxin-induced protein 15A-like [K14488]
114174327: auxin-responsive protein SAUR50-like [K14488]
114175510: auxin-responsive protein SAUR36-like [K14488]
114176878: uncharacterized protein LOC114176878 isoform X1 [K14488]
114177201: auxin-induced protein 6B-like [K14488]
114178268: auxin-responsive protein SAUR71-like [K14488]
114178982: uncharacterized protein LOC114178982 [K14488]
114179494: auxin-responsive protein SAUR50 [K14488]
114179943: auxin-responsive protein SAUR71-like [K14488]
114182977: auxin-induced protein 6B [K14488]
114183914: auxin-responsive protein SAUR41 [K14488]
114184022: auxin-responsive protein SAUR36-like [K14488]
114187410: auxin-responsive protein SAUR32-like [K14488]
114187581: auxin-responsive protein SAUR50-like [K14488]
114189714: auxin-responsive protein SAUR50-like [K14488]
114189929: auxin-induced protein 6B-like [K14488]
114189956: auxin-induced protein 6B-like [K14488]
114190173: indole-3-acetic acid-induced protein ARG7-like [K14488]
114190174: indole-3-acetic acid-induced protein ARG7-like [K14488]
114190431: auxin-responsive protein SAUR32-like [K14488]
114190443: indole-3-acetic acid-induced protein ARG7-like [K14488]
114190695: indole-3-acetic acid-induced protein ARG7 [K14488]
114190696: indole-3-acetic acid-induced protein ARG7-like [K14488]
114191134: auxin-responsive protein SAUR72-like [K14488]
114191136: auxin-induced protein 10A5-like [K14488]
114192206: auxin-induced protein X15-like [K14488]
114192394: auxin-responsive protein SAUR19-like [K14488]
114192526: indole-3-acetic acid-induced protein ARG7-like [K14488]
114192726: auxin-induced protein X15-like [K14488]
114192818: auxin-responsive protein SAUR50-like [K14488]
114195237: auxin-induced protein 6B-like [K14488]
114195406: auxin-responsive protein SAUR50-like [K14488]
ABP1 (114189902): auxin-binding protein T85 [K27415]
114162548: receptor-like kinase TMK4 [K00924; EC 2.7.11.1]
114173896: receptor protein kinase TMK1-like [K00924; EC 2.7.11.1]
114179719: receptor protein kinase TMK1-like [K00924; EC 2.7.11.1]
114182104: receptor-like kinase TMK4 [K00924; EC 2.7.11.1]
114185622: receptor protein kinase TMK1-like [K00924; EC 2.7.11.1]
114192069: receptor protein kinase TMK1-like [K00924; EC 2.7.11.1]
114193872: receptor protein kinase TMK1-like [K00924; EC 2.7.11.1]
TMK1 (114193969): receptor protein kinase TMK1 [K00924; EC 2.7.11.1]
114166362: mitogen-activated protein kinase kinase 5-like [K13413; EC 2.7.12.2]
MPK3 (114168226): mitogen-activated protein kinase 3 isoform X1 [K20536; EC 2.7.11.24]
MPK10 (114178489): mitogen-activated protein kinase homolog MMK1 [K14512; EC 2.7.11.24]
114162124: tryptophan aminotransferase-related protein 2-like isoform X1 [K16903; EC 2.6.1.99]
TAR1 (114174212): tryptophan aminotransferase-related protein 1 [K16903; EC 2.6.1.99]
TAR2 (114177247): tryptophan aminotransferase-related protein 2-like [K16903; EC 2.6.1.99]
114162920: protein phosphatase 2C 50-like [K14497; EC 3.1.3.16]
114164513: protein phosphatase 2C 50-like [K14497; EC 3.1.3.16]
114173083: probable protein phosphatase 2C 8 [K14497; EC 3.1.3.16]
114178307: protein phosphatase 2C 50-like [K14497; EC 3.1.3.16]
114178339: probable protein phosphatase 2C 6 [K14497; EC 3.1.3.16]
114183917: protein phosphatase 2C 37-like isoform X1 [K14497; EC 3.1.3.16]
114193014: protein phosphatase 2C 50-like [K14497; EC 3.1.3.16]
114194678: protein phosphatase 2C 37-like [K14497; EC 3.1.3.16]
114195364: protein phosphatase 2C 51-like [K14497; EC 3.1.3.16]
114163028: ATPase 10, plasma membrane-type isoform X1 [K01535; EC 7.1.2.1]
114163136: ATPase 11, plasma membrane-type-like [K01535; EC 7.1.2.1]
114163849: ATPase 8, plasma membrane-type-like [K01535; EC 7.1.2.1]
114164447: plasma membrane ATPase 4 [K01535; EC 7.1.2.1]
114164691: plasma membrane ATPase 4-like [K01535; EC 7.1.2.1]
114166812: ATPase 9, plasma membrane-type [K01535; EC 7.1.2.1]
HA7 (114167313): ATPase 11, plasma membrane-type isoform X1 [K01535; EC 7.1.2.1]
114177226: ATPase 8, plasma membrane-type [K01535; EC 7.1.2.1]
HA11 (114177491): ATPase 11, plasma membrane-type isoform X1 [K01535; EC 7.1.2.1]
114178425: plasma membrane ATPase 4-like [K01535; EC 7.1.2.1]
114180368: ATPase 9, plasma membrane-type-like isoform X1 [K01535; EC 7.1.2.1]
114180373: ATPase 11, plasma membrane-type-like isoform X1 [K01535; EC 7.1.2.1]
114184133: ATPase 9, plasma membrane-type-like [K01535; EC 7.1.2.1]
114193839: plasma membrane ATPase 4-like [K01535; EC 7.1.2.1]
114173506: histidine kinase 4-like [K14489; EC 2.7.13.3]
114177692: histidine kinase 4-like isoform X1 [K14489; EC 2.7.13.3]
HK3 (114178028): histidine kinase 3 [K14489; EC 2.7.13.3]
HK2 (114195292): histidine kinase 2 [K14489; EC 2.7.13.3]
114162884: histidine-containing phosphotransfer protein 4-like [K14490]
114167472: histidine-containing phosphotransfer protein 4-like [K14490]
114167555: pseudo histidine-containing phosphotransfer protein 6-like [K14490]
114168953: histidine-containing phosphotransfer protein 2-like [K14490]
114176777: histidine-containing phosphotransfer protein 1-like [K14490]
AHP4 (114185156): histidine-containing phosphotransfer protein 4 [K14490]
114186239: pseudo histidine-containing phosphotransfer protein 6-like [K14490]
114186303: uncharacterized protein LOC114186303 [K14490]
114188543: histidine-containing phosphotransfer protein 1-like [K14490]
114188996: histidine-containing phosphotransfer protein 1-like [K14490]
114190595: histidine-containing phosphotransfer protein 1-like isoform X1 [K14490]
114192329: histidine-containing phosphotransfer protein 1-like [K14490]
114162817: two-component response regulator ARR2-like isoform X1 [K14491]
114163238: two-component response regulator ARR12 [K14491]
114163260: two-component response regulator ARR12-like [K14491]
RR14 (114173748): two-component response regulator ORR21-like [K14491]
114177568: two-component response regulator ARR12-like [K14491]
114177865: two-component response regulator ARR2-like [K14491]
114178133: two-component response regulator ARR14-like [K14491]
114179475: two-component response regulator ARR11-like [K14491]
114184704: two-component response regulator ORR21-like [K14491]
APRR6 (114191433): two-component response regulator ORR24 [K14491]
RR10 (114193477): two-component response regulator ARR12 [K14491]
ARR11 (114194075): two-component response regulator ARR11 isoform X1 [K14491]
114162105: two-component response regulator ARR17-like [K14492]
114162524: two-component response regulator ARR17-like [K14492]
114170064: two-component response regulator ORR9-like [K14492]
ARR4 (114171183): two-component response regulator ARR5-like [K14492]
ARR9 (114175208): two-component response regulator ARR9 [K14492]
114176638: two-component response regulator ARR5-like isoform X1 [K14492]
114176983: two-component response regulator ARR17-like isoform X1 [K14492]
114178659: two-component response regulator ORR9-like [K14492]
114196122: two-component response regulator ARR5-like [K14492]
114180683: gibberellin receptor GID1B-like [K14493; EC 3.-.-.-]
114191547: gibberellin receptor GID1B-like isoform X1 [K14493; EC 3.-.-.-]
GID1C (114192328): gibberellin receptor GID1C isoform X1 [K14493; EC 3.-.-.-]
SLY1 (114164488): F-box protein GID2 [K14495]
114180940: LOW QUALITY PROTEIN: DELLA protein GAI-like [K14494]
114191473: DELLA protein GAI-like [K14494]
114194363: DELLA protein RGL1-like [K14494]
114167287: transcription factor SPATULA-like [K28361]
114177198: transcription factor SPATULA-like [K28361]
114193965: transcription factor ALC-like isoform X1 [K28361]
114166113: transcription factor UNE10-like [K16189]
PIL5 (114174271): transcription factor PIF1 isoform X1 [K16189]
UNE10 (114183173): transcription factor UNE10 isoform X1 [K16189]
114186941: transcription factor PIF4-like isoform X1 [K16189]
114191853: transcription factor PIF1-like isoform X1 [K16189]
114194020: transcription factor PIF4-like [K16189]
114168622: transcription factor PIF3-like [K12126]
PIL2 (114181698): transcription factor PIF3-like [K12126]
114192043: transcription factor PIF3-like [K12126]
114192660: transcription factor APG [K12126]
114162648: GATA transcription factor 21-like [K28360]
114164431: putative GATA transcription factor 22 [K28360]
114177430: GATA transcription factor 21-like [K28360]
114193858: putative GATA transcription factor 22 isoform X1 [K28360]
114162335: abscisic acid receptor PYL2-like [K14496]
114166049: abscisic acid receptor PYL4-like [K14496]
114167363: abscisic acid receptor PYL9-like [K14496]
PYL1 (114167390): abscisic acid receptor PYR1 [K14496]
114176346: abscisic acid receptor PYR1-like [K14496]
114177664: abscisic acid receptor PYL4-like [K14496]
PYL4 (114183017): abscisic acid receptor PYL4 [K14496]
114187930: LOW QUALITY PROTEIN: abscisic acid receptor PYL12-like [K14496]
114193574: abscisic acid receptor PYL4-like [K14496]
114195197: abscisic acid receptor PYL8-like [K14496]
114195619: abscisic acid receptor PYL2-like [K14496]
114164769: serine/threonine-protein kinase SRK2A-like [K14498; EC 2.7.11.1]
114167767: serine/threonine-protein kinase SRK2A-like [K14498; EC 2.7.11.1]
114172324: serine/threonine-protein kinase SRK2I-like [K14498; EC 2.7.11.1]
114173339: serine/threonine-protein kinase SRK2E-like [K14498; EC 2.7.11.1]
114177059: serine/threonine-protein kinase SRK2E [K14498; EC 2.7.11.1]
114177180: serine/threonine-protein kinase SAPK10-like isoform X1 [K14498; EC 2.7.11.1]
SNRK2.7 (114177681): serine/threonine-protein kinase SAPK2 [K14498; EC 2.7.11.1]
114178478: serine/threonine-protein kinase SRK2A [K14498; EC 2.7.11.1]
114178555: serine/threonine-protein kinase SAPK3-like [K14498; EC 2.7.11.1]
114178610: serine/threonine-protein kinase SAPK7-like [K14498; EC 2.7.11.1]
114187188: serine/threonine-protein kinase SRK2A-like isoform X1 [K14498; EC 2.7.11.1]
114193293: serine/threonine-protein kinase SAPK2-like [K14498; EC 2.7.11.1]
114163216: ABSCISIC ACID-INSENSITIVE 5-like protein 5 [K14432]
114170520: ABSCISIC ACID-INSENSITIVE 5-like protein 2 [K14432]
FD (114174732): protein FD [K14432]
114175458: bZIP transcription factor 27 [K14432]
ABI5 (114177787): LOW QUALITY PROTEIN: protein ABSCISIC ACID-INSENSITIVE 5-like [K14432]
ABF3 (114178428): bZIP transcription factor 46-like isoform X1 [K14432]
114178930: bZIP transcription factor 12-like [K14432]
114181964: ABSCISIC ACID-INSENSITIVE 5-like protein 2 [K14432]
DPBF2 (114183966): protein ABSCISIC ACID-INSENSITIVE 5-like isoform X1 [K14432]
114186540: G-box-binding factor 4-like [K14432]
114188149: ABSCISIC ACID-INSENSITIVE 5-like protein 2 [K14432]
114190412: protein ABSCISIC ACID-INSENSITIVE 5-like [K14432]
114191593: G-box-binding factor 4-like isoform X1 [K14432]
114193672: ABSCISIC ACID-INSENSITIVE 5-like protein 2 [K14432]
114194996: ABSCISIC ACID-INSENSITIVE 5-like protein 2 [K14432]
ETR1 (114169525): ethylene receptor [K14509; EC 2.7.13.-]
ERS1 (114182011): ethylene response sensor 1 [K14509; EC 2.7.13.-]
114188112: protein EIN4-like [K14509; EC 2.7.13.-]
114188279: protein EIN4-like [K14509; EC 2.7.13.-]
114189903: ethylene receptor 2-like [K14509; EC 2.7.13.-]
114191788: ethylene receptor 2-like [K14509; EC 2.7.13.-]
CTR1 (114190971): serine/threonine-protein kinase CTR1 [K14510; EC 2.7.11.1]
114191852: serine/threonine-protein kinase CTR1-like isoform X1 [K14510; EC 2.7.11.1]
114186220: LOW QUALITY PROTEIN: ethylene-insensitive protein 2-like [K14513]
EIN2 (114191551): ethylene-insensitive protein 2 [K14513]
114163673: putative ETHYLENE INSENSITIVE 3-like 4 protein [K14514]
114175965: putative ETHYLENE INSENSITIVE 3-like 4 protein [K14514]
114181725: protein ETHYLENE-INSENSITIVE 3-like 1a [K14514]
EIL3 (114184958): ETHYLENE INSENSITIVE 3-like 3 protein [K14514]
114186579: protein ETHYLENE INSENSITIVE 3-like [K14514]
114187003: ETHYLENE INSENSITIVE 3-like 1 protein [K14514]
114193819: ETHYLENE INSENSITIVE 3-like 1 protein [K14514]
114162394: EIN3-binding F-box protein 1-like [K14515]
114164602: EIN3-binding F-box protein 1-like [K14515]
114177637: EIN3-binding F-box protein 1-like [K14515]
EBF1 (114195287): EIN3-binding F-box protein 1 [K14515]
114163469: ethylene-responsive transcription factor 15-like [K14516]
114177898: ethylene-responsive transcription factor 1B-like [K14516]
114187634: ethylene-responsive transcription factor 1B-like [K14516]
114189585: ethylene-responsive transcription factor 1B-like [K14516]
114190352: ethylene-responsive transcription factor 1B-like [K14516]
114190571: ethylene-responsive transcription factor 1B-like [K14516]
114190586: ethylene-responsive transcription factor 1B-like [K14516]
114190822: ethylene-responsive transcription factor 1B-like [K14516]
114191240: ethylene-responsive transcription factor 1B-like [K14516]
114191348: ethylene-responsive transcription factor 1B-like [K14516]
114192286: ethylene-responsive transcription factor 1B-like [K14516]
114192324: ethylene-responsive transcription factor 1B-like [K14516]
114172670: BRASSINOSTEROID INSENSITIVE 1-associated receptor kinase 1-like isoform X1 [K13416; EC 2.7.10.1, 2.7.11.1]
114176318: BRASSINOSTEROID INSENSITIVE 1-associated receptor kinase 1-like isoform X1 [K13416; EC 2.7.10.1, 2.7.11.1]
114176320: BRASSINOSTEROID INSENSITIVE 1-associated receptor kinase 1-like isoform X1 [K13416; EC 2.7.10.1, 2.7.11.1]
114187310: BRASSINOSTEROID INSENSITIVE 1-associated receptor kinase 1 [K13416; EC 2.7.10.1, 2.7.11.1]
BRI1 (114196143): brassinosteroid LRR receptor kinase [K13415; EC 2.7.10.1, 2.7.11.1]
114162230: BRI1 kinase inhibitor 1-like [K14499]
114193524: BRI1 kinase inhibitor 1-like [K14499]
114167066: serine/threonine-protein kinase BSK3-like [K14500; EC 2.7.11.1]
114178077: serine/threonine-protein kinase BSK7-like isoform X1 [K14500; EC 2.7.11.1]
BSK2 (114179723): serine/threonine-protein kinase BSK2 [K14500; EC 2.7.11.1]
BSK1 (114193975): serine/threonine-protein kinase BSK1 [K14500; EC 2.7.11.1]
114162956: shaggy-related protein kinase eta [K14502; EC 2.7.11.1]
114169927: shaggy-related protein kinase eta isoform X1 [K14502; EC 2.7.11.1]
114175207: shaggy-related protein kinase eta-like isoform X1 [K14502; EC 2.7.11.1]
114183198: shaggy-related protein kinase eta-like isoform X1 [K14502; EC 2.7.11.1]
114189254: shaggy-related protein kinase eta-like [K14502; EC 2.7.11.1]
BZR1 (114164000): protein BRASSINAZOLE-RESISTANT 2 [K14503]
114173493: BES1/BZR1 homolog protein 2-like [K14503]
114173985: BES1/BZR1 homolog protein 2-like [K14503]
114193002: protein BRASSINAZOLE-RESISTANT 1-like [K14503]
114194248: protein BRASSINAZOLE-RESISTANT 2-like [K14503]
114175582: probable xyloglucan endotransglucosylase/hydrolase protein 23 [K14504; EC 2.4.1.207]
114178587: xyloglucan endotransglucosylase/hydrolase protein 22-like [K14504; EC 2.4.1.207]
114178588: xyloglucan endotransglucosylase/hydrolase protein 22-like [K14504; EC 2.4.1.207]
114178589: probable xyloglucan endotransglucosylase/hydrolase protein 23 [K14504; EC 2.4.1.207]
114179154: probable xyloglucan endotransglucosylase/hydrolase protein 23 [K14504; EC 2.4.1.207]
114196196: probable xyloglucan endotransglucosylase/hydrolase protein 23 [K14504; EC 2.4.1.207]
114173103: cyclin-D3-3-like [K14505]
114175927: cyclin-D3-2-like [K14505]
CYCD3;1 (114189617): cyclin-D3-1 [K14505]
114193436: cyclin-D3-1-like [K14505]
114196244: cyclin-D3-3-like [K14505]
114166370: jasmonic acid-amido synthetase JAR1-like [K14506; EC 6.3.2.52]
114166795: jasmonic acid-amido synthetase JAR1-like [K14506; EC 6.3.2.52]
114188102: jasmonic acid-amido synthetase JAR1-like [K14506; EC 6.3.2.52]
COI1 (114177071): coronatine-insensitive protein 1 [K13463]
114194330: coronatine-insensitive protein 1-like [K13463]
114162426: protein TIFY 3-like [K13464]
114163885: protein TIFY 10A-like [K13464]
114167367: protein TIFY 10B-like [K13464]
114171165: protein TIFY 6A-like isoform X1 [K13464]
114173478: protein TIFY 10B-like [K13464]
JAZ1 (114175817): protein TIFY 10A [K13464]
114176288: protein TIFY 3-like [K13464]
114178971: protein TIFY 6B-like isoform X1 [K13464]
JAZ3 (114180419): protein TIFY 6B-like isoform X1 [K13464]
114169516: transcription factor MYC2-like [K13422]
114178057: transcription factor MYC2-like [K13422]
114181313: BTB/POZ domain and ankyrin repeat-containing protein COCH-like [K14508]
NPR3 (114187366): regulatory protein NPR3 [K14508]
114190293: BTB/POZ domain and ankyrin repeat-containing protein NOOT2-like isoform X1 [K14508]
114194390: regulatory protein NPR3-like [K14508]
114162753: bZIP transcription factor TGA10-like isoform X1 [K14431]
114169113: transcription factor TGA2.2 isoform X1 [K14431]
114170492: transcription factor TGA9-like isoform X1 [K14431]
114174184: transcription factor TGA2.2-like [K14431]
114175262: transcription factor TGA4-like [K14431]
114180918: transcription factor TGA2.3-like isoform X1 [K14431]
114181758: transcription factor TGA4-like [K14431]
114185634: transcription factor TGA9-like isoform X1 [K14431]
114189773: bZIP transcription factor TGA10-like [K14431]
114191668: transcription factor TGA6-like [K14431]
114192786: transcription factor TGA2.2-like [K14431]
114195665: transcription factor TGA7-like [K14431]
114196074: transcription factor TGA3-like isoform X1 [K14431]
114174899: pathogenesis-related protein 1A-like [K13449]
114179842: basic form of pathogenesis-related protein 1-like [K13449]
114179940: basic form of pathogenesis-related protein 1-like [K13449]
114187358: basic form of pathogenesis-related protein 1-like [K13449]
114188869: basic form of pathogenesis-related protein 1-like [K13449]
114189032: pathogenesis-related protein 1-like [K13449]
114189033: pathogenesis-related protein 1-like [K13449]
114189050: basic form of pathogenesis-related protein 1-like [K13449]
114179550: phytosulfokines [K27627]
PSK3 (114185945): putative phytosulfokines 6 isoform X1 [K27627]
114190612: phytosulfokines 3-like [K27627]
114192793: putative phytosulfokines 6 [K27627]
114194224: uncharacterized protein LOC114194224 [K27627]
114170007: phytosulfokine receptor 2-like [K27626; EC 2.7.11.1]
114184227: phytosulfokine receptor 2-like [K27626; EC 2.7.11.1]
CP1 (114176582): calcium-binding protein CP1 [K02183]
114181830: calmodulin isoform X1 [K02183]
114183364: probable calcium-binding protein CML45 [K02183]
114183735: calmodulin-7 [K02183]
114188150: calmodulin [K02183]
114189590: calmodulin-like protein 11 [K02183]
CAM6 (114194323): calmodulin [K02183]
114194969: calmodulin-3-like [K02183]
114163175: calcium-dependent protein kinase SK5-like [K13412; EC 2.7.11.1]
114163387: calcium-dependent protein kinase 10-like [K13412; EC 2.7.11.1]
114163895: CDPK-related kinase 6-like [K13412; EC 2.7.11.1]
114167087: CDPK-related kinase 3 [K13412; EC 2.7.11.1]
114167343: CDPK-related kinase 5-like [K13412; EC 2.7.11.1]
114168588: calcium and calcium/calmodulin-dependent serine/threonine-protein kinase [K13412; EC 2.7.11.1]
CPK24 (114169144): calcium-dependent protein kinase 24 [K13412; EC 2.7.11.1]
114173648: calcium-dependent protein kinase 28-like [K13412; EC 2.7.11.1]
114173815: calcium-dependent protein kinase 3-like [K13412; EC 2.7.11.1]
114174884: CDPK-related kinase 5-like [K13412; EC 2.7.11.1]
114177753: calcium-dependent protein kinase SK5 isoform X1 [K13412; EC 2.7.11.1]
114178331: calcium-dependent protein kinase 2-like [K13412; EC 2.7.11.1]
114178371: calcium-dependent protein kinase 28-like [K13412; EC 2.7.11.1]
114178467: calcium-dependent protein kinase 1-like [K13412; EC 2.7.11.1]
114179042: CDPK-related kinase 5-like [K13412; EC 2.7.11.1]
114179601: calcium-dependent protein kinase 10-like isoform X1 [K13412; EC 2.7.11.1]
114183168: CDPK-related kinase 7-like isoform X1 [K13412; EC 2.7.11.1]
CPK32 (114183452): calcium-dependent protein kinase 32 [K13412; EC 2.7.11.1]
CPK13 (114185128): calcium-dependent protein kinase 13 [K13412; EC 2.7.11.1]
114187639: calcium-dependent protein kinase 34-like [K13412; EC 2.7.11.1]
114190005: calcium-dependent protein kinase 11-like [K13412; EC 2.7.11.1]
114190006: calcium-dependent protein kinase 4-like [K13412; EC 2.7.11.1]
114190129: calcium-dependent protein kinase 11-like [K13412; EC 2.7.11.1]
114190561: calcium-dependent protein kinase 20-like [K13412; EC 2.7.11.1]
114190594: calcium-dependent protein kinase 26-like [K13412; EC 2.7.11.1]
114191478: calcium-dependent protein kinase 1-like [K13412; EC 2.7.11.1]
114191548: CDPK-related kinase 7-like isoform X1 [K13412; EC 2.7.11.1]
114191812: calcium-dependent protein kinase 20-like [K13412; EC 2.7.11.1]
114193545: calcium-dependent protein kinase 29-like isoform X1 [K13412; EC 2.7.11.1]
114194320: calcium-dependent protein kinase 29-like isoform X1 [K13412; EC 2.7.11.1]
114194606: calcium-dependent protein kinase 2-like [K13412; EC 2.7.11.1]
114194712: calcium-dependent protein kinase 26 [K13412; EC 2.7.11.1]
114195220: calcium-dependent protein kinase 34 isoform X1 [K13412; EC 2.7.11.1]
114182086: glutamine synthetase PR-2 [K01915; EC 6.3.1.2]
114185122: glutamine synthetase nodule isozyme isoform X1 [K01915; EC 6.3.1.2]
GS2 (114188231): glutamine synthetase leaf isozyme, chloroplastic [K01915; EC 6.3.1.2]
114193009: glutamine synthetase N-1 isoform X1 [K01915; EC 6.3.1.2]
114193356: glutamine synthetase cytosolic isozyme 2-like [K01915; EC 6.3.1.2]
114164763: cyclic nucleotide-gated ion channel 17 isoform X1 [K27629]
114164627: indole-3-pyruvate monooxygenase YUCCA6-like [K11816; EC 1.14.13.168]
114164694: probable indole-3-pyruvate monooxygenase YUCCA11 [K11816; EC 1.14.13.168]
114164842: probable indole-3-pyruvate monooxygenase YUCCA4 [K11816; EC 1.14.13.168]
114177098: probable indole-3-pyruvate monooxygenase YUCCA10 [K11816; EC 1.14.13.168]
114177195: indole-3-pyruvate monooxygenase YUCCA2-like [K11816; EC 1.14.13.168]
114178436: probable indole-3-pyruvate monooxygenase YUCCA8 [K11816; EC 1.14.13.168]
114181694: indole-3-pyruvate monooxygenase YUCCA2-like [K11816; EC 1.14.13.168]
114189646: probable indole-3-pyruvate monooxygenase YUCCA3 [K11816; EC 1.14.13.168]
114192454: probable indole-3-pyruvate monooxygenase YUCCA8 [K11816; EC 1.14.13.168]
114192480: probable indole-3-pyruvate monooxygenase YUCCA8 [K11816; EC 1.14.13.168]
YUC6 (114193741): indole-3-pyruvate monooxygenase YUCCA6 isoform X1 [K11816; EC 1.14.13.168]
114195586: probable indole-3-pyruvate monooxygenase YUCCA4 [K11816; EC 1.14.13.168]
114169698: U-box domain-containing protein 13 [K27628; EC 2.3.2.27]
PUB14 (114191726): U-box domain-containing protein 14 [K27628; EC 2.3.2.27]

Compounds on the reference map, across all species
Calcium cation; H+; Potassium cation; Zeatin; Salicylate; Gibberellin A1; 3',5'-Cyclic GMP; Indole-3-acetate; Dihydrozeatin; N6-(Delta2-Isopentenyl)-adenine; Abscisate; Ethylene; (-)-Jasmonic acid; Brassinolide; Gibberellin A4; (-)-Jasmonoyl-L-isoleucine

This pathway is Plant hormone signal transduction - Vigna unguiculata (cowpea).
KEGG pathway vun04075
Class: Environmental Information Processing > Signal transduction

Related pathways
Cysteine and methionine metabolism; Phenylalanine metabolism; Tryptophan metabolism; alpha-Linolenic acid metabolism; Indole alkaloid biosynthesis; Monoterpenoid biosynthesis; Diterpenoid biosynthesis; Brassinosteroid biosynthesis; Carotenoid biosynthesis; Zeatin biosynthesis; Ubiquitin mediated proteolysis
